sulfolactate degradation III in Hypericibacter adhaerens
Subsystem of Hypericibacter-adhaerens (paromita98/RECONSTRUCTION-OF-GENOME-SCALE-METABOLIC-MODEL), a genome-scale metabolic model of Hypericibacter adhaerens. It holds 8 reactions and 4 genes.

1. L-Aspartate:2-oxoglutarate aminotransferase (rxn00260_c0), EC 2.6.1.1
   2-Oxoglutarate + L-Aspartate <=> L-Glutamate + Oxaloacetate  (cytosol)
   Genes: NZ_CP042582_1_1110880_1112058 or NZ_CP042582_1_1936858_1938024 or NZ_CP042582_1_2632796_2633956
   KEGG R00355; MetaNetX MNXR96079

2. L-Phenylalanine:2-oxoglutarate aminotransferase (rxn00493_c0), EC 2.6.1.1, 2.6.1.57, 2.6.1.27
   2-Oxoglutarate + L-Phenylalanine <=> L-Glutamate + Phenylpyruvate  (cytosol)
   Genes: NZ_CP042582_1_1110883_1112049 or NZ_CP042582_1_1936858_1938024 or NZ_CP042582_1_2632796_2633956
   MetaNetX MNXR102631

3. L-Tyrosine:2-oxoglutarate aminotransferase (rxn00527_c0), EC 2.6.1.1
   2-Oxoglutarate + L-Tyrosine <=> L-Glutamate + p-hydroxyphenylpyruvate  (cytosol)
   Genes: NZ_CP042582_1_1110880_1112058 or NZ_CP042582_1_1936858_1938024 or NZ_CP042582_1_2632796_2633956
   KEGG R00734; MetaNetX MNXR105000

4. L-Cysteine:2-oxoglutarate aminotransferase (rxn00647_c0), EC 2.6.1.1
   2-Oxoglutarate + L-Cysteine <=> L-Glutamate + Mercaptopyruvate  (cytosol)
   Genes: NZ_CP042582_1_1110880_1112058 or NZ_CP042582_1_1936858_1938024 or NZ_CP042582_1_2632796_2633956
   KEGG R00895, R00896; MetaNetX MNXR96990

5. L-Cysteate:2-oxoglutarate aminotransferase (rxn01757_c0), EC 2.6.1.1
   2-Oxoglutarate + L-Cysteate <=> L-Glutamate + 3-Sulfopyruvate  (cytosol)
   Genes: NZ_CP042582_1_1110880_1112058 or NZ_CP042582_1_1936858_1938024 or NZ_CP042582_1_2632796_2633956
   KEGG R02433; MetaNetX MNXR95161

6. 3-Sulfino-L-alanine:2-oxoglutarate aminotransferase (rxn01906_c0), EC 2.6.1.1
   2-Oxoglutarate + 3-Sulfinoalanine <=> L-Glutamate + 3-Sulfinopyruvate  (cytosol)
   Genes: NZ_CP042582_1_1110880_1112058 or NZ_CP042582_1_1936858_1938024 or NZ_CP042582_1_2632796_2633956
   KEGG R02619; MetaNetX MNXR107620

7. L-erythro-4-Hydroxyglutamate:2-oxoglutarate aminotransferase (rxn15507_c0), EC 2.6.1.1
   2-Oxoglutarate + (2S,4R)-2-amino-4-hydroxypentanedioate <=> L-Glutamate + (2R)-2-hydroxy-4-oxopentanedioate  (cytosol)
   Genes: NZ_CP042582_1_1110880_1112058 or NZ_CP042582_1_1936858_1938024 or NZ_CP042582_1_2632796_2633956

8. L-cysteate bisulfite-lyase (deaminating) (rxn07450_c0), EC 4.4.1.25
   H2O + L-Cysteate => Pyruvate + NH3 + Sulfite  (cytosol)
   KEGG R07634; MetaNetX MNXR111236